IMP biosynthesis via de novo pathway in Takifugu flavidus

Class: Purine metabolism. Proteins placed by automatic annotation (unreviewed entries).

Sub-pathway: 5-amino-1-(5-phospho-D-ribosyl)imidazole from N(2)-formyl-N(1)-(5-phospho-D-ribosyl)glycinamide
Step 2 of 2: phosphoribosylformylglycinamidine cyclo-ligase (EC 6.3.3.1); phosphoribosylamine--glycine ligase (EC 6.3.4.13); phosphoribosylglycinamide formyltransferase 1 (EC 2.1.2.2). Genes: D4764_03G0009980 (A0A5C6NDH3)
  2-formamido-N(1)-(5-O-phospho-beta-D-ribosyl)acetamidine + ATP = 5-amino-1-(5-phospho-beta-D-ribosyl)imidazole + ADP + phosphate + H(+) [RHEA:23032]
  5-phospho-beta-D-ribosylamine + glycine + ATP = N(1)-(5-phospho-beta-D-ribosyl)glycinamide + ADP + phosphate + H(+) [RHEA:17453]
  N(1)-(5-phospho-beta-D-ribosyl)glycinamide + (6R)-10-formyltetrahydrofolate = N(2)-formyl-N(1)-(5-phospho-beta-D-ribosyl)glycinamide + (6S)-5,6,7,8-tetrahydrofolate + H(+) [RHEA:15053]

Sub-pathway: 5-amino-1-(5-phospho-D-ribosyl)imidazole-4-carboxamide from 5-amino-1-(5-phospho-D-ribosyl)imidazole-4-carboxylate
Step 2 of 2: adenylosuccinate lyase (EC 4.3.2.2). Genes: D4764_18G0003640 (A0A5C6NS24)
  (2S)-2-[5-amino-1-(5-phospho-beta-D-ribosyl)imidazole-4-carboxamido]succinate = 5-amino-1-(5-phospho-beta-D-ribosyl)imidazole-4-carboxamide + fumarate [RHEA:23920]
  N(6)-(1,2-dicarboxyethyl)-AMP = fumarate + AMP [RHEA:16853]

Sub-pathway: IMP from 5-formamido-1-(5-phospho-D-ribosyl)imidazole-4-carboxamide
Step 1 of 1: IMP cyclohydrolase (EC 3.5.4.10); phosphoribosylaminoimidazolecarboxamide formyltransferase (EC 2.1.2.3). Genes: D4764_02G0009060 (A0A5C6NLT7)
  IMP + H2O = 5-formamido-1-(5-phospho-D-ribosyl)imidazole-4-carboxamide [RHEA:18445]
  (6R)-10-formyltetrahydrofolate + 5-amino-1-(5-phospho-beta-D-ribosyl)imidazole-4-carboxamide = 5-formamido-1-(5-phospho-D-ribosyl)imidazole-4-carboxamide + (6S)-5,6,7,8-tetrahydrofolate [RHEA:22192]
  10-formyldihydrofolate + 5-amino-1-(5-phospho-beta-D-ribosyl)imidazole-4-carboxamide = 5-formamido-1-(5-phospho-D-ribosyl)imidazole-4-carboxamide + 7,8-dihydrofolate [RHEA:59144]

Sub-pathway: N(1)-(5-phospho-D-ribosyl)glycinamide from 5-phospho-alpha-D-ribose 1-diphosphate
Step 1 of 2: amidophosphoribosyltransferase (EC 2.4.2.14). Genes: D4764_07G0003180 (A0A5C6MS30)
  5-phospho-beta-D-ribosylamine + L-glutamate + diphosphate = 5-phospho-alpha-D-ribose 1-diphosphate + L-glutamine + H2O [RHEA:14905]

Not placed at a step:
Other members. Genes: D4764_07G0004030 (A0A5C6MQW2), D4764_07G0003190 (A0A5C6MVR4)
